Tetrapisispora_phaffii (Yeast-Species-GEMs, models): Histidine metabolism
Organism: Tetrapisispora phaffii
20 reactions and 12 genes.

reaction | equation | compartment | EC | gene rule | PMID
r_0172: aldehyde dehydrogenase (3-aminopropanal, NAD) | 3-aminopropanal + H2O + NAD => beta-alanine + 2 H+ + NADH | cytoplasm | 1.2.1.3 | HFD1 [G8BW49_TETPH] or ALD2 [YMR170C] | -
r_0173: aldehyde dehydrogenase (acetaldehyde, NADP) | acetaldehyde + H2O + NADP(+) => acetate + 2 H+ + NADPH | cytoplasm | 1.2.1.4 | ALD6 [YPL061W] | -
r_0174: aldehyde dehydrogenase (acetylaldehyde, NAD) | acetaldehyde + H2O + NAD => acetate + 2 H+ + NADH | mitochondrion | 1.2.1.5 | ALD4 [YOR374W] | -
r_0175: aldehyde dehydrogenase (acetylaldehyde, NADP) | acetaldehyde + H2O + NADP(+) => acetate + 2 H+ + NADPH | mitochondrion | 1.2.1.5 | ALD5 [G8C0X1_TETPH] or ALD4 [YOR374W] | -
r_0176: aldehyde dehydrogenase (indole-3-acetaldehyde, NAD) | H2O + indol-3-ylacetaldehyde + NAD => 2 H+ + indole-3-acetate + NADH | mitochondrion | 1.2.1.5 | ALD4 [YOR374W] | -
r_0177: aldehyde dehydrogenase (indole-3-acetaldehyde, NADP) | H2O + indol-3-ylacetaldehyde + NADP(+) => 2 H+ + indole-3-acetate + NADPH | cytoplasm | 1.2.1.4 | ALD6 [YPL061W] | -
r_0178: aldehyde dehydrogenase (indole-3-acetaldehyde, NADP) | H2O + indol-3-ylacetaldehyde + NADP(+) => 2 H+ + indole-3-acetate + NADPH | mitochondrion | 1.2.1.5 | ALD5 [G8C0X1_TETPH] or ALD4 [YOR374W] | -
r_0185: aldehyde dehydrogenase (phenylacetaldehyde, NAD) | H2O + NAD + phenylacetaldehyde => 2 H+ + NADH + phenylacetic acid | cytoplasm | 1.2.1.3 | ALD2 [YMR170C] | -
r_0201: Aminobutyraldehyde dehydrogenase | 4-aminobutanal + H2O + NAD => gamma-aminobutyrate + 2 H+ + NADH | mitochondrion | 1.2.1.5 | ALD4 [YOR374W] | -
r_0225: ATP phosphoribosyltransferase | ATP + PRPP => 5-phosphoribosyl-ATP + diphosphate | cytoplasm | 2.4.2.17 | HIS1 [G8BR94_TETPH] | -
r_0910: phosphoribosyl-ATP pyrophosphatase | 5-phosphoribosyl-ATP + H2O => 1-(5-phosphoribosyl)-5'-AMP + diphosphate + H+ | cytoplasm | 1.1.1.23, 3.5.4.19, 3.6.1.31 | HIS4 [G8BU80_TETPH] | -
r_0909: phosphoribosyl-AMP cyclohydrolase | 1-(5-phosphoribosyl)-5'-AMP + H2O => 1-(5-phospho-D-ribosyl)-5-[(5-phospho-D-ribosylamino)methylideneamino]imidazole-4-carboxamide | cytoplasm | 1.1.1.23, 3.5.4.19, 3.6.1.31 | HIS4 [G8BU80_TETPH] | -
r_0007: 1-(5-phosphoribosyl)-5-[(5-phosphoribosylamino)methylideneamino)imidazole-4-carboxamide isomerase | 1-(5-phospho-D-ribosyl)-5-[(5-phospho-D-ribosylamino)methylideneamino]imidazole-4-carboxamide => 5-[(5-phospho-1-deoxy-D-ribulos-1-ylamino)methylideneamino]-1-(5-phospho-D-ribosyl)imidazole-4-carboxamide | cytoplasm | 5.3.1.16 | HIS6 [G8BQT9_TETPH] | -
r_0563: Imidazole-glycerol-3-phosphate synthase | 5-[(5-phospho-1-deoxy-D-ribulos-1-ylamino)methylideneamino]-1-(5-phospho-D-ribosyl)imidazole-4-carboxamide + L-glutamine => AICAR + D-erythro-1-(imidazol-4-yl)glycerol 3-phosphate + H+ + L-glutamate | cytoplasm | 2.4.2.-, 4.1.3.- | HIS7 [G8BYT8_TETPH] | -
r_0564: imidazoleglycerol-phosphate dehydratase | D-erythro-1-(imidazol-4-yl)glycerol 3-phosphate => 3-(imidazol-4-yl)-2-oxopropyl dihydrogen phosphate + H2O | cytoplasm | 4.2.1.19 | HIS3 [G8BMR4_TETPH] | -
r_0538: histidinol-phosphate transaminase | 3-(imidazol-4-yl)-2-oxopropyl dihydrogen phosphate + L-glutamate => 2-oxoglutarate + L-histidinol phosphate | cytoplasm | 2.6.1.9 | HIS5 [G8BV29_TETPH] | -
r_0537: histidinol-phosphatase | H2O + L-histidinol phosphate => L-histidinol + phosphate | cytoplasm | 3.1.3.15 | HIS2 [G8BN21_TETPH] | -
r_0536: histidinol dehydrogenase | H2O + L-histidinol + 2 NAD => 3 H+ + L-histidine + 2 NADH | cytoplasm | 1.1.1.23, 3.5.4.19, 3.6.1.31 | HIS4 [G8BU80_TETPH] | -
r_2116: acetaldehyde dehydrogenase | acetaldehyde + H2O + NAD => acetate + H+ + NADH | cytoplasm | 1.2.1.3 | HFD1 [G8BW49_TETPH] or ALD2 [YMR170C] or ALD5 [G8C0X1_TETPH] or ALD4 [YOR374W] | -
r_4042: raffinose invertase | raffinose => D-fructose + melibiose | extracellular | 5.3.1.16 | HIS6 [G8BQT9_TETPH] | -

Genes: HIS6, HFD1, ALD2, ALD6, ALD4, ALD5, HIS1, HIS4, HIS2, HIS5, HIS7, HIS3